DNA replication in Senna tora

Class: Genetic information processing. Proteins placed by automatic annotation (unreviewed entries).

Member: ribonucleoside-diphosphate reductase (EC 1.17.4.1). Genes: G2W53_008538 (A0A835CEQ2)
  a 2'-deoxyribonucleoside 5'-diphosphate + [thioredoxin]-disulfide + H2O = a ribonucleoside 5'-diphosphate + [thioredoxin]-dithiol [RHEA:23252]
